Isoleucine, leucine, valine biosynthesis in Anaeropeptidivorans aminofermentans M39

Genome GCF_940670685.1 (Clostridia); 10 of 11 orthologous groups present.

- IlvA, Threonine deaminase (COG1171; EC 4.3.1.19): NBX03_RS06100 (WP_250229865.1, 411 aa), NBX03_RS07760 (WP_250230174.1, 406 aa)
  L-threonine = 2-oxobutanoate + NH4(+)
- IlvB, Acetolactate synthase large subunit (COG0028; EC 2.2.1.6): NBX03_RS08720 (WP_250227401.1, 554 aa), NBX03_RS12090 (WP_250228025.1, 574 aa)
  2 pyruvate + H(+) = (2S)-2-acetolactate + CO2
- IlvH, Acetolactate synthase small subunit (COG0440; EC 2.2.1.6): NBX03_RS08760 (WP_250230255.1, 170 aa), NBX03_RS12095 (WP_250228026.1, 173 aa)
  2 pyruvate + H(+) = (2S)-2-acetolactate + CO2
- IlvC, Ketol-acid reductoisomerase (COG0059; EC 1.1.1.86): NBX03_RS08755 (WP_267134881.1, 342 aa)
  (1) (2R)-2,3-dihydroxy-3-methylbutanoate + NADP(+) = (2S)-2-acetolactate + NADPH + H(+). (2) (2R,3R)-2,3-dihydroxy-3-methylpentanoate + NADP(+) = (S)-2-ethyl-2-hydroxy-3-oxobutanoate + NADPH + H(+)
- IlvD, Dihydroxyacid dehydratase (COG0129; EC 4.2.1.9): NBX03_RS08725 (WP_250227402.1, 558 aa)
  (2R)-2,3-dihydroxy-3-methylbutanoate = 3-methyl-2-oxobutanoate + H2O
- LeuA, Isopropylmalate synthase (COG0119; EC 2.3.3.13): NBX03_RS07740 (WP_250230170.1, 550 aa), NBX03_RS08750 (WP_250227407.1, 530 aa), NBX03_RS12910 (WP_250228175.1, 414 aa)
  3-methyl-2-oxobutanoate + acetyl-CoA + H2O = (2S)-2-isopropylmalate + CoA + H(+)
- LeuC, 3-isopropylmalate dehydratase large subunit (COG0065; EC 4.2.1.33): NBX03_RS08745 (WP_250227406.1, 419 aa)
  (2R,3S)-3-isopropylmalate = (2S)-2-isopropylmalate
- LeuD, 3-isopropylmalate dehydratase small subunit (COG0066; EC 4.2.1.33): NBX03_RS08740 (WP_250227405.1, 164 aa)
  (2R,3S)-3-isopropylmalate = (2S)-2-isopropylmalate
- IlvE, Branched-chain amino acid aminotransferase (COG0115; EC 2.6.1.42): NBX03_RS00275 (WP_250228779.1, 281 aa), NBX03_RS08730 (WP_250227403.1, 294 aa), NBX03_RS10220 (WP_250227677.1, 358 aa)
  L-leucine + 2-oxoglutarate = 4-methyl-2-oxopentanoate + L-glutamate
- AspB, Alanine aminotransferase (COG0436; EC 2.6.1.2): NBX03_RS02530 (WP_250229208.1, 390 aa), NBX03_RS06845 (WP_250230005.1, 394 aa), NBX03_RS08325 (WP_250227328.1, 397 aa), NBX03_RS09585 (WP_250227557.1, 392 aa)
  L-alanine + 2-oxoglutarate = pyruvate + L-glutamate
Not found in this genome: TyrB (COG1448)
